UMP biosynthesis via de novo pathway in Pedobacter hiemivivus

Class: Pyrimidine metabolism. Proteins placed by automatic annotation (unreviewed entries).

Sub-pathway: (S)-dihydroorotate from bicarbonate
Step 1 of 3: carbamoyl-phosphate synthase (glutamine-hydrolyzing) (EC 6.3.5.5); glutaminase (EC 3.5.1.2). Genes: carA (EZ444_23015, A0A4U1GBA3)
  hydrogencarbonate + L-glutamine + 2 ATP + H2O = carbamoyl phosphate + L-glutamate + 2 ADP + phosphate + 2 H(+) [RHEA:18633]
  L-glutamine + H2O = L-glutamate + NH4(+) [RHEA:15889]
Step 2 of 3: aspartate carbamoyltransferase (EC 2.1.3.2). Genes: pyrB (EZ444_12020, A0A4U1FWJ7)
  carbamoyl phosphate + L-aspartate = N-carbamoyl-L-aspartate + phosphate + H(+) [RHEA:20013]

Sub-pathway: orotate from (S)-dihydroorotate (quinone route)
Step 1 of 1: dihydroorotate dehydrogenase (quinone) (EC 1.3.5.2). Genes: pyrD (EZ444_11485, A0A4R0NAF1)
  (S)-dihydroorotate + a quinone = orotate + a quinol [RHEA:30187]

Sub-pathway: UMP from orotate
Step 1 of 2: orotate phosphoribosyltransferase (EC 2.4.2.10). Genes: pyrE (EZ444_16610, A0A4U1GFG2)
  orotidine 5'-phosphate + diphosphate = orotate + 5-phospho-alpha-D-ribose 1-diphosphate [RHEA:10380]
Step 2 of 2: orotidine-5'-phosphate decarboxylase (EC 4.1.1.23). Genes: pyrF (EZ444_13180, A0A4R0N7I0)
  orotidine 5'-phosphate + H(+) = UMP + CO2 [RHEA:11596]
